5-phospho-alpha-D-ribose 1-diphosphate biosynthesis in Mycobacterium triviale

Class: Metabolic intermediate biosynthesis. Proteins placed by automatic annotation (unreviewed entries).

Sub-pathway: 5-phospho-alpha-D-ribose 1-diphosphate from D-ribose 5-phosphate (route I)
Step 1 of 1: ribose-phosphate diphosphokinase (EC 2.7.6.1). Genes: prs (AWC30_07945, A0A1X2EL81)
  D-ribose 5-phosphate + ATP = 5-phospho-alpha-D-ribose 1-diphosphate + AMP + H(+) [RHEA:15609]
